C5-Branched dibasic acid metabolism - Mesorhizobium mediterraneum
KEGG pathway mmei00660
Organism: Mesorhizobium mediterraneum (Prokaryotes > Bacteria > Alphaproteobacteria > Mesorhizobium)
The steps and any description are KEGG's general ones. This genome's genes are matched to them by orthology.
Class: Metabolism > Carbohydrate metabolism

Isoleucine biosynthesis, pyruvate => 2-oxobutanoate (module M00535, partly present):
1) Pyruvate => (R)-2-Methylmalate. Reaction R07399. No gene is listed for this step.
2) (R)-2-Methylmalate <=> 2-Methylmaleate. (R)-2-Methylmalate <=> 2-Methylmaleate + H2O (R03896, EC 4.2.1.35). Catalysed by 3-isopropylmalate/(R)-2-methylmalate dehydratase large subunit: leuC (LRP31_04555); 3-isopropylmalate/(R)-2-methylmalate dehydratase small subunit: leuD (LRP31_04160).
3) 2-Methylmaleate <=> D-erythro-3-Methylmalate. 2-Methylmaleate + H2O <=> D-erythro-3-Methylmalate (R03898, EC 4.2.1.35). Catalysed by 3-isopropylmalate/(R)-2-methylmalate dehydratase large subunit: leuC; 3-isopropylmalate/(R)-2-methylmalate dehydratase small subunit: leuD.
4) D-erythro-3-Methylmalate <=> 2-Oxobutanoate. 2-Oxobutanoate + CO2 + NADH + H+ <=> D-erythro-3-Methylmalate + NAD+ (R00994, EC 1.1.1.85). Catalysed by 3-isopropylmalate dehydrogenase: leuB (LRP31_04265).

Further reactions:
  Pyruvate => (S)-2-Acetolactate. (S)-2-Acetolactate + CO2 <=> 2 Pyruvate (R00226, EC 2.2.1.6). Catalysed by acetolactate synthase I/II/III large subunit: LRP31_01360, LRP31_16880, LRP31_17480; acetolactate synthase I/III small subunit: ilvN (LRP31_17485).
  Itaconate <=> Itaconyl-CoA. ATP + Itaconate + CoA <=> ADP + Orthophosphate + Itaconyl-CoA (R02404, EC 6.2.1.5). Catalysed by succinyl-CoA synthetase alpha subunit: sucD (LRP31_04475); succinyl-CoA synthetase beta subunit: sucC (LRP31_04465).
  L-threo-3-Methylaspartate => Mesaconate. L-threo-3-Methylaspartate <=> Mesaconate + Ammonia (R03696, EC 4.3.1.2). Catalysed by methylaspartate ammonia-lyase: LRP31_10480.
